DNA replication - Minwuia sp. contig_746
KEGG pathway minw03030
Organism: Minwuia sp. contig_746 (Prokaryotes > Bacteria > Alphaproteobacteria > Minwuia)
Genes are placed on KEGG's reference pathway by orthology. The organism may not use every step.
Only part of this genome's gene assignments is listed here.
Class: Genetic Information Processing > Replication and repair

[Genes]
- ligA (ACMVY4_09540): DNA ligase (NAD+) [K01972; EC 6.5.1.2]
- dnaG (ACMVY4_08065): DNA primase [K02316; EC 2.7.7.101]
- polA (ACMVY4_17290): DNA polymerase I [K02335; EC 2.7.7.7]
- dnaE (ACMVY4_13085): DNA polymerase III subunit alpha [K02337; EC 2.7.7.7]
- dnaN (ACMVY4_08865): DNA polymerase III subunit beta [K02338; EC 2.7.7.7]
- ACMVY4_02650: PolC-type DNA polymerase III [K02342; EC 2.7.7.7]
- ssb (ACMVY4_09760): single-strand DNA-binding protein [K03111]
- rnhA (ACMVY4_19415): ribonuclease HI [K03469; EC 3.1.26.4]
